Peptidoglycan biosynthesis in Pelistega suis

Class: Cell wall biogenesis. Proteins placed by automatic annotation (unreviewed entries).

Member: D-alanine--D-alanine ligase (EC 6.3.2.4). Genes: ddl (HKX39_07725, A0A849P326)
  2 D-alanine + ATP = D-alanyl-D-alanine + ADP + phosphate + H(+) [RHEA:11224]
Member: UDP-N-acetylmuramate dehydrogenase (EC 1.3.1.98). Genes: murB (HKX39_03045, A0A849P3C8)
  UDP-N-acetyl-alpha-D-muramate + NADP(+) = UDP-N-acetyl-3-O-(1-carboxyvinyl)-alpha-D-glucosamine + NADPH + H(+) [RHEA:12248]
Member: UDP-N-acetylmuramoyl-L-alanine--D-glutamate ligase (EC 6.3.2.9). Genes: murD (HKX39_07705, A0A849P8F0)
  UDP-N-acetyl-alpha-D-muramoyl-L-alanine + D-glutamate + ATP = UDP-N-acetyl-alpha-D-muramoyl-L-alanyl-D-glutamate + ADP + phosphate + H(+) [RHEA:16429]
Member: UDP-N-acetylglucosamine 1-carboxyvinyltransferase (EC 2.5.1.7). Genes: murA (HKX39_08880, A0A849P5A3)
  phosphoenolpyruvate + UDP-N-acetyl-alpha-D-glucosamine = UDP-N-acetyl-3-O-(1-carboxyvinyl)-alpha-D-glucosamine + phosphate [RHEA:18681]
Member: UDP-N-acetylmuramate--L-alanine ligase (EC 6.3.2.8). Genes: murC (HKX39_07720, A0A849P956)
  UDP-N-acetyl-alpha-D-muramate + L-alanine + ATP = UDP-N-acetyl-alpha-D-muramoyl-L-alanine + ADP + phosphate + H(+) [RHEA:23372]
Member: UDP-N-acetylmuramoyl-L-alanyl-D-glutamate--2,6-diaminopimelate ligase (EC 6.3.2.13); UDP-N-acetylmuramoyl-tripeptide--D-alanyl-D-alanine ligase (EC 6.3.2.10). Genes: murF (HKX39_07695, A0A849P7S2)
  UDP-N-acetyl-alpha-D-muramoyl-L-alanyl-D-glutamate + meso-2,6-diaminopimelate + ATP = UDP-N-acetyl-alpha-D-muramoyl-L-alanyl-gamma-D-glutamyl-meso-2,6-diaminopimelate + ADP + phosphate + H(+) [RHEA:23676]
  D-alanyl-D-alanine + UDP-N-acetyl-alpha-D-muramoyl-L-alanyl-gamma-D-glutamyl-meso-2,6-diaminopimelate + ATP = UDP-N-acetyl-alpha-D-muramoyl-L-alanyl-gamma-D-glutamyl-meso-2,6-diaminopimeloyl-D-alanyl-D-alanine + ADP + phosphate + H(+) [RHEA:28374]
Member: peptidoglycan glycosyltransferase (EC 2.4.99.28). Genes: pbpC (HKX39_02100, A0A849P2U2), rodA (HKX39_00990, A0A849P314), ftsW (HKX39_07710, A0A849P4P8), HKX39_00760 (A0A849P537), mtgA (HKX39_01465, A0A849P791)
  [GlcNAc-(1->4)-Mur2Ac(oyl-L-Ala-gamma-D-Glu-L-Lys-D-Ala-D-Ala)](n)-di-trans,octa-cis-undecaprenyl diphosphate + beta-D-GlcNAc-(1->4)-Mur2Ac(oyl-L-Ala-gamma-D-Glu-L-Lys-D-Ala-D-Ala)-di-trans,octa-cis-undecaprenyl diphosphate = [GlcNAc-(1->4)-Mur2Ac(oyl-L-Ala-gamma-D-Glu-L-Lys-D-Ala-D-Ala)](n+1)-di-trans,octa-cis-undecaprenyl diphosphate + di-trans,octa-cis-undecaprenyl diphosphate + H(+) [RHEA:23708]
Member: phospho-N-acetylmuramoyl-pentapeptide-transferase (EC 2.7.8.13). Genes: mraY (HKX39_07700, A0A849P6W6)
  UDP-N-acetyl-alpha-D-muramoyl-L-alanyl-gamma-D-glutamyl-meso-2,6-diaminopimeloyl-D-alanyl-D-alanine + di-trans,octa-cis-undecaprenyl phosphate = di-trans,octa-cis-undecaprenyl diphospho-N-acetyl-alpha-D-muramoyl-L-alanyl-D-glutamyl-meso-2,6-diaminopimeloyl-D-alanyl-D-alanine + UMP [RHEA:28386]
Member: undecaprenyldiphospho-muramoylpentapeptide beta-N-acetylglucosaminyltransferase (EC 2.4.1.227). Genes: murG (HKX39_07715, A0A849PAX2)
  di-trans,octa-cis-undecaprenyl diphospho-N-acetyl-alpha-D-muramoyl-L-alanyl-D-glutamyl-meso-2,6-diaminopimeloyl-D-alanyl-D-alanine + UDP-N-acetyl-alpha-D-glucosamine = di-trans,octa-cis-undecaprenyl diphospho-[N-acetyl-alpha-D-glucosaminyl-(1->4)]-N-acetyl-alpha-D-muramoyl-L-alanyl-D-glutamyl-meso-2,6-diaminopimeloyl-D-alanyl-D-alanine + UDP + H(+) [RHEA:31227]
Other members. Genes: murJ (HKX39_05280, A0A849P3G3), mrdA (HKX39_00985, A0A849P3X7), HKX39_10210 (A0A849PAL6)
